Peptidoglycan biosynthesis in Actinobacillus lignieresii

Class: Cell wall biogenesis. Proteins placed by automatic annotation (unreviewed entries).

Member: D-alanine--D-alanine ligase (EC 6.3.2.4). Genes: ddl (NCTC4191_00033, A0A380TP45)
  2 D-alanine + ATP = D-alanyl-D-alanine + ADP + phosphate + H(+) [RHEA:11224]
Member: UDP-N-acetylmuramate dehydrogenase (EC 1.3.1.98). Genes: murB (NCTC4191_02065, A0A380U545)
  UDP-N-acetyl-alpha-D-muramate + NADP(+) = UDP-N-acetyl-3-O-(1-carboxyvinyl)-alpha-D-glucosamine + NADPH + H(+) [RHEA:12248]
Member: glutamate racemase (EC 5.1.1.3). Genes: murI (NCTC4191_02045, A0A380U3P1)
  L-glutamate = D-glutamate [RHEA:12813]
Member: UDP-N-acetylmuramoyl-L-alanine--D-glutamate ligase (EC 6.3.2.9). Genes: murD (NCTC4191_00029, A0A380TPZ6)
  UDP-N-acetyl-alpha-D-muramoyl-L-alanine + D-glutamate + ATP = UDP-N-acetyl-alpha-D-muramoyl-L-alanyl-D-glutamate + ADP + phosphate + H(+) [RHEA:16429]
Member: UDP-N-acetylglucosamine 1-carboxyvinyltransferase (EC 2.5.1.7). Genes: murA (NCTC4191_01417, A0A380TZ94)
  phosphoenolpyruvate + UDP-N-acetyl-alpha-D-glucosamine = UDP-N-acetyl-3-O-(1-carboxyvinyl)-alpha-D-glucosamine + phosphate [RHEA:18681]
Member: UDP-N-acetylmuramate--L-alanine ligase (EC 6.3.2.8). Genes: murC (NCTC4191_00032, A0A380TQM6)
  UDP-N-acetyl-alpha-D-muramate + L-alanine + ATP = UDP-N-acetyl-alpha-D-muramoyl-L-alanine + ADP + phosphate + H(+) [RHEA:23372]
Member: UDP-N-acetylmuramoyl-L-alanyl-D-glutamate--2,6-diaminopimelate ligase (EC 6.3.2.13). Genes: murE (NCTC4191_00026, A0A380TNR8)
  UDP-N-acetyl-alpha-D-muramoyl-L-alanyl-D-glutamate + meso-2,6-diaminopimelate + ATP = UDP-N-acetyl-alpha-D-muramoyl-L-alanyl-gamma-D-glutamyl-meso-2,6-diaminopimelate + ADP + phosphate + H(+) [RHEA:23676]
Member: peptidoglycan glycosyltransferase (EC 2.4.99.28). Genes: mrcA (NCTC4191_00232, A0A380TQE7), ftsW (NCTC4191_00030, A0A380TQU6), pbpD (NCTC4191_00856, A0A380TX90), mrcB (NCTC4191_02011, A0A380U3K4), mrdB (NCTC4191_01773, A0A380U3M6)
  [GlcNAc-(1->4)-Mur2Ac(oyl-L-Ala-gamma-D-Glu-L-Lys-D-Ala-D-Ala)](n)-di-trans,octa-cis-undecaprenyl diphosphate + beta-D-GlcNAc-(1->4)-Mur2Ac(oyl-L-Ala-gamma-D-Glu-L-Lys-D-Ala-D-Ala)-di-trans,octa-cis-undecaprenyl diphosphate = [GlcNAc-(1->4)-Mur2Ac(oyl-L-Ala-gamma-D-Glu-L-Lys-D-Ala-D-Ala)](n+1)-di-trans,octa-cis-undecaprenyl diphosphate + di-trans,octa-cis-undecaprenyl diphosphate + H(+) [RHEA:23708]
Member: UDP-N-acetylmuramoyl-tripeptide--D-alanyl-D-alanine ligase (EC 6.3.2.10). Genes: murF (NCTC4191_00027, A0A380TNT7)
  D-alanyl-D-alanine + UDP-N-acetyl-alpha-D-muramoyl-L-alanyl-gamma-D-glutamyl-meso-2,6-diaminopimelate + ATP = UDP-N-acetyl-alpha-D-muramoyl-L-alanyl-gamma-D-glutamyl-meso-2,6-diaminopimeloyl-D-alanyl-D-alanine + ADP + phosphate + H(+) [RHEA:28374]
Member: phospho-N-acetylmuramoyl-pentapeptide-transferase (EC 2.7.8.13). Genes: mraY (NCTC4191_00028, A0A380TNX0)
  UDP-N-acetyl-alpha-D-muramoyl-L-alanyl-gamma-D-glutamyl-meso-2,6-diaminopimeloyl-D-alanyl-D-alanine + di-trans,octa-cis-undecaprenyl phosphate = di-trans,octa-cis-undecaprenyl diphospho-N-acetyl-alpha-D-muramoyl-L-alanyl-D-glutamyl-meso-2,6-diaminopimeloyl-D-alanyl-D-alanine + UMP [RHEA:28386]
Member: undecaprenyldiphospho-muramoylpentapeptide beta-N-acetylglucosaminyltransferase (EC 2.4.1.227). Genes: murG (NCTC4191_00031, A0A380TQQ4)
  di-trans,octa-cis-undecaprenyl diphospho-N-acetyl-alpha-D-muramoyl-L-alanyl-D-glutamyl-meso-2,6-diaminopimeloyl-D-alanyl-D-alanine + UDP-N-acetyl-alpha-D-glucosamine = di-trans,octa-cis-undecaprenyl diphospho-[N-acetyl-alpha-D-glucosaminyl-(1->4)]-N-acetyl-alpha-D-muramoyl-L-alanyl-D-glutamyl-meso-2,6-diaminopimeloyl-D-alanyl-D-alanine + UDP + H(+) [RHEA:31227]
Other members. Genes: ftsI (NCTC4191_00025, A0A380TPF7), NCTC4191_00155 (A0A380TPI7), pbpA (NCTC4191_01774, A0A380U1S7), dacA (NCTC4191_01771, A0A380U324), murJ (NCTC4191_01728, A0A380U3B2)
